L-valine biosynthesis

Organism: Synechococcus sp. PCC 11901
Source: CyanoCyc_PCC11901 (gene list; steps from MetaCyc) (computationally predicted pathway/genome database)

Identifier: VALSYN-PWY
Pathway class: L-valine Biosynthesis
Part of: superpathway of branched chain amino acid biosynthesis
Linked pathways: 3-methyl-2-oxobutanoate -> phosphopantothenate biosynthesis I -> L-alanine biosynthesis I -> L-leucine biosynthesis
Expected taxonomic range: Archaea; Bacteria; Eukaryota
References: PMID 2653423, 8325851, 2675968, 378964, 16326011

Summary (from the reference record of this pathway):
The pathway of valine biosynthesis is a four-step pathway that shares all of its steps with the parallel pathway of isoleucine biosynthesis. These entwined pathways are part of the superpathway of leucine, valine, and isoleucine biosynthesis, that generates not only isoleucine and valine, but also leucine.

As a consequence of having several of its component enzymes involved in the synthesis of three different amino acids, the pathway of isoleucine biosynthesis is subject to regulation by all three amino acids. The first step in the pathway is primarily inhibited by valine, along with inhibition by isoleucine and leucine. The potential disruption this might cause to the parallel isoleucine biosynthesis pathway step using the same enzymes is resolved by upregulation of an earlier step that is unique to isoleucine biosynthesis, as explained in the isoleucine biosynthesis I (from threonine) summary. In this way, valine biosynthesis can be regulated independently of isoleucine biosynthesis, despite all four valine biosynthesis enzymes also participating in isoleucine biosynthesis.

Reaction steps:
1. H+ + 2 pyruvate => (S)-2-acetolactate + CO2 (EC 2.2.1.6; ACETOLACTSYN-RXN)
2. (S)-2-acetolactate + NADPH + H+ => (2R)-2,3-dihydroxy-3-methylbutanoate + NADP+ (EC 1.1.1.86; ACETOLACTREDUCTOISOM-RXN)
3. (2R)-2,3-dihydroxy-3-methylbutanoate => 3-methyl-2-oxobutanoate + H2O (EC 4.2.1.9; DIHYDROXYISOVALDEHYDRAT-RXN)
4. L-glutamate + 3-methyl-2-oxobutanoate <=> L-valine + 2-oxoglutarate (EC 2.6.1.42; BRANCHED-CHAINAMINOTRANSFERVAL-RXN)

Genes (6): FEK30_RS07360, FEK30_RS13755, FEK30_RS10565, FEK30_RS03655, FEK30_RS03175, FEK30_RS03500
